Gut microbiome atlas model msp_1560: Lipopolysaccharide biosynthesis
Organism: unclassified Muribaculaceae (metagenomic species pangenome msp_1560)
12 reactions.
The model file names no subsystems; reactions are grouped by the subsystem or pathway that their identifiers have in BiGG, VMH, KEGG or MetaCyc, so a group may be only a fragment of its pathway.

1. 2-Dehydro-3-deoxy-D-octonate-8-phosphate, EC 2.5.1.55, 4.1.2.16
   H2O + Phosphoenolpyruvate + D-Arabinose5-phosphate → Phosphate + H+ + 3-Deoxy-D-manno-octulosonate8-phosphate  (cytosol)

2. 3-Deoxy-D-manno-octulosonate-8-phosphate 8-phosphohydrolase, EC 3.1.3.45
   H2O + 3-Deoxy-D-manno-octulosonate8-phosphate → Phosphate + H+ + KDO  (cytosol)

3. CTP:3-deoxy-D-manno-octulosonate cytidylyltransferase, EC 2.7.7.38
   CTP + KDO → PPi + CMP-KDO  (cytosol)

4. 3-deoxy-D-manno-octulosonic acid transferase, EC 2.-.-.-
   CMP-KDO + Lipid IV(A) ⇌ CMP + KDO-lipid IV(A)  (cytosol)

5. 3-deoxy-D-manno-octulosonic acid transferase, EC 2.-.-.-
   CMP-KDO + KDO-lipid IV(A) ⇌ CMP + kdo2-lipid iva  (cytosol)

6. Endotoxin Synthesis (lauroyl transferase), EC 2.3.1.-
   kdo2-lipid iva + Dodecanoyl-ACP → Lauroyl-KDO2-lipid IV(A) + ACP  (cytosol)

7. (R)-3-Hydroxytetradecanoly-[acyl-carrier-protein]:UDP-N-acetyl-, EC 2.3.1.129
   UDP-N-acetylglucosamine + HMA → UDP-3-O-(beta-hydroxymyristoyl)-N-acetylglucosamine + ACP  (cytosol)

8. UDP-3-O-acetylglucosamine deacetylase, EC 3.5.1.-
   H2O + UDP-3-O-(beta-hydroxymyristoyl)-N-acetylglucosamine → Acetate + UDP-3-O-(beta-hydroxymyristoyl)-D-glucosamine  (cytosol)

9. UDP-3-O-(3-hydroxymyristoyl)glucosamine acyltransferase, EC 2.3.1.-
   UDP-3-O-(beta-hydroxymyristoyl)-D-glucosamine + HMA → H+ + UDP-2,3-bis(3-hydroxytetradecanoyl)glucosamine + ACP  (cytosol)

10. UDP-2,3-bis(3-hydroxytetradecanoyl)glucosamine diphosphatase, EC 3.6.1.-
   H2O + UDP-2,3-bis(3-hydroxytetradecanoyl)glucosamine → UMP + Lipid X  (cytosol)

11. UDP-2,3-bis(3-hydroxytetradecanoyl)-beta-D-glucosamine:2,3-bis-(3-, EC 2.4.1.182
   UDP-2,3-bis(3-hydroxytetradecanoyl)glucosamine + Lipid X ⇌ UDP + Lipid A disaccharide  (cytosol)

12. ATP:2,3,2',3'-tetrakis(3-hydroxytetradecanoyl)-D-glucosaminyl-beta-, EC 2.7.1.130
   ATP + Lipid A disaccharide → ADP + Lipid IV(A)  (cytosol)